Organism: Hyphomicrobium sulfonivorans. Proteins placed by automatic annotation (unreviewed entries).

Sub-pathway: L-cysteine from L-serine
Step 1 of 2: serine O-acetyltransferase (EC 2.3.1.30). Genes: APY04_2255 (A0A109BDN0)
  L-serine + acetyl-CoA = O-acetyl-L-serine + CoA [RHEA:24560]

Pathway: L-cysteine biosynthesis (amino-acid biosynthesis) in Hyphomicrobium sulfonivorans.
